phaeogem Aureococcus anophagefferens: glyoxylate cycle
Organism: Aureococcus anophagefferens
3 reactions and 7 genes.

reaction | equation | compartment | EC | gene rule | PMID
ISOCIT-CLEAV-RXN: ICL | D-threo-isocitrate ⇌ glyoxylate + succinate | cytosol | - | (EGB06083) or (EGB08285) | -
MALATE-DEH-RXN: (S)-malate:NAD+ oxidoreductase | (S)-malate + NAD+ ⇌ oxaloacetate + NADH + H+ | cytosol | - | (EGB04807) or (EGB05271) or (EGB05079) | -
CITSYN-RXN: Citrate oxaloacetate-lyase ((pro-3S)-CH2COO- -> acetyl-CoA) | acetyl-CoA + H2O + oxaloacetate → citrate + CoA + H+ | cytosol | - | (EGB10485) or (EGB07296) | -